# C5-Branched dibasic acid metabolism - Pandoraea sputorum
KEGG pathway pspu00660
Organism: Pandoraea sputorum (Prokaryotes > Bacteria > Betaproteobacteria > Pandoraea)
Genes are placed on KEGG's reference pathway by orthology. The organism may not use every step.
Only part of this genome's gene assignments is listed here.
Class: Metabolism > Carbohydrate metabolism

Isoleucine biosynthesis, pyruvate => 2-oxobutanoate (module M00535, partly present)
(1) Pyruvate => (R)-2-Methylmalate. Reaction R07399.
(2) (R)-2-Methylmalate <=> 2-Methylmaleate. (R)-2-Methylmalate <=> 2-Methylmaleate + H2O (R03896, EC 4.2.1.35). Catalysed by 3-isopropylmalate/(R)-2-methylmalate dehydratase large subunit: NA29_10975, NA29_12005, NA29_18970, NA29_23865, NA29_25580; 3-isopropylmalate/(R)-2-methylmalate dehydratase small subunit: NA29_12010, NA29_18960, NA29_23870.
(3) 2-Methylmaleate <=> D-erythro-3-Methylmalate. 2-Methylmaleate + H2O <=> D-erythro-3-Methylmalate (R03898, EC 4.2.1.35). Catalysed by 3-isopropylmalate/(R)-2-methylmalate dehydratase large subunit: NA29_10975, NA29_12005, NA29_18970, NA29_23865, NA29_25580; 3-isopropylmalate/(R)-2-methylmalate dehydratase small subunit: NA29_12010, NA29_18960, NA29_23870.
(4) D-erythro-3-Methylmalate <=> 2-Oxobutanoate. 2-Oxobutanoate + CO2 + NADH + H+ <=> D-erythro-3-Methylmalate + NAD+ (R00994, EC 1.1.1.85). Catalysed by 3-isopropylmalate dehydrogenase: NA29_18955.

Further reactions
Pyruvate => Parapyruvate. Parapyruvate <=> 2 Pyruvate (R00008, EC 4.1.3.17). Catalysed by 4-hydroxy-4-methyl-2-oxoglutarate aldolase: NA29_05545, NA29_21470, NA29_21475, NA29_21480.
Pyruvate => (S)-2-Acetolactate. (S)-2-Acetolactate + CO2 <=> 2 Pyruvate (R00226, EC 2.2.1.6). Catalysed by acetolactate synthase I/II/III large subunit: NA29_13290, NA29_14765, NA29_22335; acetolactate synthase I/III small subunit: NA29_13295.
Itaconate <=> Itaconyl-CoA. ATP + Itaconate + CoA <=> ADP + Orthophosphate + Itaconyl-CoA (R02404, EC 6.2.1.5). Catalysed by succinyl-CoA synthetase alpha subunit: NA29_00615; succinyl-CoA synthetase beta subunit: NA29_00620.
Itaconyl-CoA <=> Itaconate. Succinyl-CoA + Itaconate <=> Succinate + Itaconyl-CoA (R02407, EC 2.8.3.-). Catalysed by itaconate CoA-transferase: NA29_15815.
(S)-2-Methylmalate <=> (3S)-Citramalyl-CoA. Succinyl-CoA + (S)-2-Methylmalate <=> Succinate + (3S)-Citramalyl-CoA (R03154, EC 2.8.3.22). Catalysed by itaconate CoA-transferase: NA29_15815.
